Coenzyme F420 biosynthesis in Nocardioides iriomotensis

Class: Cofactor biosynthesis. Proteins placed by automatic annotation (unreviewed entries).

Member: phosphoenolpyruvate guanylyltransferase (EC 2.7.7.105). Genes: cofC (ETU37_09830, A0A4Q5J4F9)
  phosphoenolpyruvate + GTP + H(+) = enolpyruvoyl-2-diphospho-5'-guanosine + diphosphate [RHEA:30519]
